Protein modification > phosphorylation > protein aspartate phosphatase superfamily > FCP phosphatase families > subcluster I phosphatase
Oryza sativa Kitaake, MapMan bin assignment (PLAZA 5.0)

Identifier: 18.4.26.1.7
Parent bin: Protein modification > phosphorylation > protein aspartate phosphatase superfamily > FCP phosphatase families

Genes assigned to this bin (3):
- OsKitaake03g343400
- OsKitaake03g343600
- OsKitaake07g006400
